1-deoxy-D-xylulose 5-phosphate biosynthesis in Bradyrhizobium ivorense

Class: Metabolic intermediate biosynthesis. Proteins placed by automatic annotation (unreviewed entries).

Sub-pathway: 1-deoxy-D-xylulose 5-phosphate from D-glyceraldehyde 3-phosphate and pyruvate
Step 1 of 1: 1-deoxy-D-xylulose-5-phosphate synthase (EC 2.2.1.7). Genes: dxs_2 (CI1B_38310, A0A508TFH3)
  D-glyceraldehyde 3-phosphate + pyruvate + H(+) = 1-deoxy-D-xylulose 5-phosphate + CO2 [RHEA:12605]
